Histidine metabolism in Methyloglobulus morosus KoM1
Subsystem of EMBL GEMs Methyloglobulus morosus KoM1, a genome-scale metabolic model of Methyloglobulus morosus KoM1. It holds 12 reactions and 14 genes.
The model file names no subsystems; reactions are grouped by the subsystem or pathway that their identifiers have in BiGG, VMH, KEGG or MetaCyc, so a group may be only a fragment of its pathway.

reaction | equation | compartment | EC | gene rule | PMID
HISTP: Histidinol-phosphatase | H2O + L-Histidinol phosphate => L-Histidinol + Phosphate | cytosol | 3.1.3.15 | WP_023493036.1 or WP_036309105.1 | -
HISTD: Histidinol dehydrogenase | H2O + L-Histidinol + 2 NAD+ => 3 H+ + L-Histidine + 2 NADH | cytosol | 1.1.1.23 | WP_023494480.1 | -
HISDr: Histidase r | L-Histidine => Ammonium + Urocanate | cytosol | 4.3.1.3 | WP_036306797.1 | -
URCN: Urocanase | H2O + Urocanate => 4-Imidazolone-5-propanoate | cytosol | 4.2.1.49 | - | -
NFORGLUAH: N-Formyl-L-glutamate amidohydrolase | H2O + N-Formyl-L-glutamate => Formate + L-Glutamate + 2 H+ | cytosol | 3.5.1.68 | - | -
PRPPS: Phosphoribosylpyrophosphate synthetase | ATP + Alpha-D-Ribose 5-phosphate <=> AMP + H+ + 5-Phospho-alpha-D-ribose 1-diphosphate | cytosol | 2.7.6.1 | WP_023495123.1 or WP_036308439.1 | -
ATPPRT: ATP phosphoribosyltransferase | ATP + 5-Phospho-alpha-D-ribose 1-diphosphate => Diphosphate + 1-(5-Phosphoribosyl)-ATP | cytosol | 2.4.2.17 | WP_023494479.1 | -
PRATPP: Phosphoribosyl-ATP pyrophosphatase | H2O + 1-(5-Phosphoribosyl)-ATP => H+ + Diphosphate + 1-(5-Phosphoribosyl)-AMP | cytosol | 3.6.1.31 | WP_023495351.1 | -
PRAMPC: Phosphoribosyl-AMP cyclohydrolase | H2O + 1-(5-Phosphoribosyl)-AMP => 1-(5-Phosphoribosyl)-5-[(5-phosphoribosylamino)methylideneamino]imidazole-4-carboxamide | cytosol | 3.5.4.19 | WP_023495350.1 | -
PRMICI: 1-(5-phosphoribosyl)-5-[(5-phosphoribosylamino)methylideneamino)imidazole-4-carboxamide isomerase | 1-(5-Phosphoribosyl)-5-[(5-phosphoribosylamino)methylideneamino]imidazole-4-carboxamide <=> 5-[(5-phospho-1-deoxyribulos-1-ylamino)methylideneamino]-1-(5-phosphoribosyl)imidazole-4-carboxamide | cytosol | 5.3.1.16 | WP_023495214.1 or WP_023495348.1 | -
IG3PS: Imidazole-glycerol-3-phosphate synthase | L-Glutamine + 5-[(5-phospho-1-deoxyribulos-1-ylamino)methylideneamino]-1-(5-phosphoribosyl)imidazole-4-carboxamide => 5-Amino-1-(5-Phospho-D-ribosyl)imidazole-4-carboxamide + D-erythro-1-(Imidazol-4-yl)glycerol 3-phosphate + L-Glutamate + H+ | cytosol | 4.1.3.- | WP_023495347.1 and WP_023495349.1 | -
IGPDH: Imidazoleglycerol-phosphate dehydratase | D-erythro-1-(Imidazol-4-yl)glycerol 3-phosphate => H2O + 3-(Imidazol-4-yl)-2-oxopropyl phosphate | cytosol | 4.2.1.19 | WP_023495346.1 | -